L-arginine biosynthesis in Coprobacter fastidiosus NSB1 = JCM 33896

Class: Amino-acid biosynthesis. Proteins placed by automatic annotation (unreviewed entries).

Sub-pathway: N(2)-acetyl-L-ornithine from L-glutamate
Step 2 of 4: acetylglutamate kinase (EC 2.7.2.8). Genes: argB (BC742_1587, A0A495W9Q7)
  N-acetyl-L-glutamate + ATP = N-acetyl-L-glutamyl 5-phosphate + ADP [RHEA:14629]
Step 3 of 4: N-acetyl-gamma-glutamyl-phosphate reductase (EC 1.2.1.38). Genes: argC (BC742_2718, A0A495VIX4)
  N-acetyl-L-glutamate 5-semialdehyde + phosphate + NADP(+) = N-acetyl-L-glutamyl 5-phosphate + NADPH + H(+) [RHEA:21588]

Sub-pathway: carbamoyl phosphate from bicarbonate
Step 1 of 1: carbamoyl-phosphate synthase (glutamine-hydrolyzing) (EC 6.3.5.5). Genes: carA (BC742_2081, A0A495VMC1)
  hydrogencarbonate + L-glutamine + 2 ATP + H2O = carbamoyl phosphate + L-glutamate + 2 ADP + phosphate + 2 H(+) [RHEA:18633]
  L-glutamine + H2O = L-glutamate + NH4(+) [RHEA:15889]

Sub-pathway: L-arginine from L-ornithine and carbamoyl phosphate
Step 3 of 3: argininosuccinate lyase (EC 4.3.2.1). Genes: argH (BC742_1467, A0A495WB42)
  2-(N(omega)-L-arginino)succinate = fumarate + L-arginine [RHEA:24020]

Not placed at a step:
Member: N-succinylornithine carbamoyltransferase (EC 2.1.3.11). Genes: argF' (BC742_1968, A0A495VTK4)
  N(2)-succinyl-L-ornithine + carbamoyl phosphate = N(2)-succinyl-L-citrulline + phosphate + H(+) [RHEA:25884]
Other members. Genes: argR (BC742_2721, A0A495VL35), BC742_2719 (A0A495VLM6)
